Organism: Thermoactinomyces daqus. Proteins placed by automatic annotation (unreviewed entries).

Other members. Genes: H1164_01740 (A0A7W1X7X4)

Pathway: hopanoid biosynthesis (secondary metabolite biosynthesis) in Thermoactinomyces daqus.
